Quorum sensing - Aeromicrobium wangtongii
KEGG pathway awn02024
Organism: Aeromicrobium wangtongii (Prokaryotes > Bacteria > Actinomycetota > Aeromicrobium)
Projected from a reference pathway through KEGG orthologs, so not all of it need apply to this organism.
Class: Cellular Processes > Cellular community - prokaryotes

Quorum sensing (QS) is a regulatory system that allows bacteria to share information about cell density and adjust gene expression accordingly. All QS bacteria produce and release chemical signal molecules called autoinducers (AIs) that increase in concentration as a function of cell density. The most commonly studied AIs belong to one of the following three categories: acylated homoserine lactones, also referred to as AI-1, used by Gram-negative bacteria; peptide signals, used by Gram-positive bacteria; and AI-2, used by both Gram-negative and Gram-positive bacteria. QS can be divided into at least 4 steps: production of AIs by the bacterial cell; release of AIs, either actively or passively, into the surrounding environment; recognition of AIs by specific receptors; and leading to changes in gene regulation once they exceed a threshold concentration. The processes controlled by QS include virulence, competence, conjugation, antibiotic production, motility, sporulation, and biofilm formation.

Genes
* NQV15_09070: glutamate decarboxylase [K01580; EC 4.1.1.15]
* NQV15_06855: 3-deoxy-7-phosphoheptulonate synthase class II [K01626; EC 2.5.1.54]
* NQV15_01630: long-chain fatty acid--CoA ligase [K01897; EC 6.2.1.3]
* NQV15_05760: AMP-dependent synthetase/ligase [K01897; EC 6.2.1.3]
* NQV15_06810: AMP-dependent synthetase/ligase [K01897; EC 6.2.1.3]
* NQV15_08940: AMP-binding protein [K01897; EC 6.2.1.3]
* NQV15_15960: AMP-binding protein [K01897; EC 6.2.1.3]
* NQV15_07220: ABC transporter ATP-binding protein [K01995]
* NQV15_07565: branched-chain amino acid ABC transporter ATP-binding protein/permease [K01995]
* NQV15_13645: ABC transporter ATP-binding protein [K01995]
* NQV15_13705: ABC transporter ATP-binding protein [K01995]
* NQV15_16755: ABC transporter ATP-binding protein [K01995]
* NQV15_17990: ABC transporter ATP-binding protein [K01995]
* NQV15_07215: ABC transporter ATP-binding protein [K01996]
* NQV15_07560: ABC transporter ATP-binding protein [K01996]
* NQV15_07730: ABC transporter ATP-binding protein [K01996]
* NQV15_12300: ABC transporter ATP-binding protein [K01996]
* NQV15_13640: ABC transporter ATP-binding protein [K01996]
* NQV15_13700: ATP-binding cassette domain-containing protein [K01996]
* NQV15_16750: ABC transporter ATP-binding protein [K01996]
* NQV15_17995: ABC transporter ATP-binding protein [K01996]
* NQV15_07230: hypothetical protein [K01997]
* NQV15_07570: branched-chain amino acid ABC transporter permease [K01997]
* NQV15_13635: branched-chain amino acid ABC transporter permease [K01997]
* NQV15_16745: branched-chain amino acid ABC transporter permease [K01997]
* NQV15_18000: branched-chain amino acid ABC transporter permease [K01997]
* NQV15_07225: branched-chain amino acid ABC transporter permease [K01998]
* NQV15_13630: branched-chain amino acid ABC transporter permease [K01998]
* NQV15_16740: branched-chain amino acid ABC transporter permease [K01998]
* NQV15_18005: branched-chain amino acid ABC transporter permease [K01998]
* NQV15_07205: ABC transporter substrate-binding protein [K01999]
* NQV15_07575: ABC transporter substrate-binding protein [K01999]
* NQV15_07720: ABC transporter substrate-binding protein [K01999]
* NQV15_13650: ABC transporter substrate-binding protein [K01999]
* NQV15_13720: ABC transporter substrate-binding protein [K01999]
* NQV15_16735: ABC transporter substrate-binding protein [K01999]
* NQV15_18010: ABC transporter substrate-binding protein [K01999]
* NQV15_00105: dipeptide ABC transporter ATP-binding protein [K02031]
* NQV15_12455: ABC transporter ATP-binding protein [K02031]
* NQV15_13465: dipeptide/oligopeptide/nickel ABC transporter permease/ATP-binding protein [K02031]
* NQV15_15610: ABC transporter ATP-binding protein [K02031]
* NQV15_12450: ATP-binding cassette domain-containing protein [K02032]
* NQV15_13460: ATP-binding cassette domain-containing protein [K02032]
* NQV15_15605: ATP-binding cassette domain-containing protein [K02032]
* NQV15_00110: ABC transporter permease [K02033]
* NQV15_12465: ABC transporter permease [K02033]
* NQV15_13470: ABC transporter permease [K02033]
* NQV15_15620: ABC transporter permease [K02033]
* NQV15_12460: ABC transporter permease [K02034]
* NQV15_15615: ABC transporter permease [K02034]
* NQV15_00115: ABC transporter substrate-binding protein [K02035]
* NQV15_12470: ABC transporter substrate-binding protein [K02035]
* NQV15_13475: ABC transporter substrate-binding protein [K02035]
* NQV15_08115: ABC transporter ATP-binding protein [K02052]
* NQV15_09060: ABC transporter ATP-binding protein [K02052]
* NQV15_08110: iron ABC transporter permease [K02053]
* NQV15_09055: ABC transporter permease subunit [K02053]
* NQV15_09050: ABC transporter permease subunit [K02054]
* NQV15_08105: extracellular solute-binding protein [K02055]
* NQV15_09045: ABC transporter substrate-binding protein [K02055]
* secA (NQV15_04490): preprotein translocase subunit SecA [K03070; EC 7.4.2.8]
* secE (NQV15_15295): preprotein translocase subunit SecE [K03073]
* secG (NQV15_08415): preprotein translocase subunit SecG [K03075]
* secY (NQV15_15025): preprotein translocase subunit SecY [K03076]
* ffh (NQV15_11770): signal recognition particle protein [K03106; EC 3.6.5.4]
* ftsY (NQV15_11790): fused signal recognition particle receptor [K03110]
* yajC (NQV15_10215): preprotein translocase subunit YajC [K03210]
* yidC (NQV15_18075): YidC/Oxa1 family membrane protein insertase [K03217]
* NQV15_12835: ABC transporter ATP-binding protein [K10823]
* NQV15_06555: hypothetical protein [K11752; EC 3.5.4.26, 1.1.1.193]
* ribD (NQV15_09990): bifunctional diaminohydroxyphosphoribosylaminopyrimidine deaminase/5-amino-6-(5-phosphoribosylamino)uracil reductase RibD [K11752; EC 3.5.4.26, 1.1.1.193]
* secD (NQV15_10535): SecD/SecF fusion protein [K12257]
* NQV15_17450: anthranilate synthase family protein [K13063; EC 2.6.1.86]
* NQV15_12850: ABC transporter substrate-binding protein [K15580]
* NQV15_12845: ABC transporter permease [K15581]
* NQV15_12840: ABC transporter permease [K15582]
* NQV15_09080: APC family permease [K20265]
